Organism: Salinimonas marina. Proteins placed by automatic annotation (unreviewed entries).

Sub-pathway: isopentenyl diphosphate from 1-deoxy-D-xylulose 5-phosphate
Step 1 of 6: 1-deoxy-D-xylulose-5-phosphate reductoisomerase (EC 1.1.1.267). Genes: dxr (IT774_12710, A0A7S9E1D0)
  2-C-methyl-D-erythritol 4-phosphate + NADP(+) = 1-deoxy-D-xylulose 5-phosphate + NADPH + H(+) [RHEA:13717]
Step 2 of 6: 2-C-methyl-D-erythritol 4-phosphate cytidylyltransferase (EC 2.7.7.60). Genes: ispD (IT774_14620, A0A7S9DWP6)
  2-C-methyl-D-erythritol 4-phosphate + CTP + H(+) = 4-CDP-2-C-methyl-D-erythritol + diphosphate [RHEA:13429]
Step 3 of 6: 4-(cytidine 5'-diphospho)-2-C-methyl-D-erythritol kinase (EC 2.7.1.148). Genes: ispE (IT774_10490, A0A7S9E0B3)
  4-CDP-2-C-methyl-D-erythritol + ATP = 4-CDP-2-C-methyl-D-erythritol 2-phosphate + ADP + H(+) [RHEA:18437]
Step 4 of 6: 2-C-methyl-D-erythritol 2,4-cyclodiphosphate synthase (EC 4.6.1.12). Genes: ispF (IT774_14625, A0A7S9E0V3)
  4-CDP-2-C-methyl-D-erythritol 2-phosphate = 2-C-methyl-D-erythritol 2,4-cyclic diphosphate + CMP [RHEA:23864]
Step 5 of 6: (E)-4-hydroxy-3-methylbut-2-enyl-diphosphate synthase (flavodoxin) (EC 1.17.7.3). Genes: ispG (IT774_04605, A0A7S9HDR0)
  (2E)-4-hydroxy-3-methylbut-2-enyl diphosphate + oxidized [flavodoxin] + H2O + 2 H(+) = 2-C-methyl-D-erythritol 2,4-cyclic diphosphate + reduced [flavodoxin] [RHEA:43604]
Step 6 of 6: 4-hydroxy-3-methylbut-2-enyl diphosphate reductase (EC 1.17.7.4). Genes: ispH (IT774_04810, A0A7S9DZF9)
  isopentenyl diphosphate + 2 oxidized [2Fe-2S]-[ferredoxin] + H2O = (2E)-4-hydroxy-3-methylbut-2-enyl diphosphate + 2 reduced [2Fe-2S]-[ferredoxin] + 2 H(+) [RHEA:24488]
  dimethylallyl diphosphate + 2 oxidized [2Fe-2S]-[ferredoxin] + H2O = (2E)-4-hydroxy-3-methylbut-2-enyl diphosphate + 2 reduced [2Fe-2S]-[ferredoxin] + 2 H(+) [RHEA:24825]

Pathway: isopentenyl diphosphate biosynthesis via DXP pathway (isoprenoid biosynthesis) in Salinimonas marina.
